# paranasal sinus benign neoplasm

Organism: Mus musculus
Source: Rat Genome Database disease ontology annotations
Evidence codes: ISO sequence orthology

Genes annotated directly (3):
- Anxa2 (annexin A2): disease progression, ISO PMID:20970165
- Anxa1 (annexin A1): ISO PMID:20970165
- Trp53 (transformation related protein 53): ISO PMID:22575263 | treatment, ISO PMID:23369851

Identifier: DOID:1350
Parent terms: is a respiratory system benign neoplasm; is a Paranasal Sinus Neoplasms
